# PS > photorespiration

Organism: Chlamydomonas reinhardtii
Source: MapMan bin assignment (MapMan 3, JGI v5.5)

PS > photorespiration > glycolate oxydase (2):
- CHLRE_06g288700v5 (uncharacterized protein)
- CHLRE_03g171300v5 (uncharacterized protein)

PS > photorespiration > glycine cleavage (1):
CHLRE_06g253350v5

PS > photorespiration > glycerate kinase (1):
CHLRE_12g542300v5

Identifier: 1.2
Parent bin: PS
Child terms with annotated genes: PS > photorespiration > glycolate oxydase (2); PS > photorespiration > glycine cleavage (1); PS > photorespiration > glycerate kinase (1)
